Nucleotide Salvage Pathway in Fenollaria massiliensis 9401234
Subsystem of EMBL GEMs Fenollaria massiliensis 9401234, a genome-scale metabolic model of Fenollaria massiliensis 9401234. It holds 50 reactions and 23 genes.
The model file names no subsystems; reactions are grouped by the subsystem or pathway that their identifiers have in BiGG, VMH, KEGG or MetaCyc, so a group may be only a fragment of its pathway.

1. Adenylate kinase (ADK1), EC 2.7.4.3
   AMP + ATP <-> 2 ADP  (cytosol)
   Genes: WP_019214306.1

2. Adentylate kinase (GTP) (ADK3), EC 2.7.4.4
   AMP + GTP <-> ADP + GDP  (cytosol)
   Genes: WP_019214306.1 or WP_019214658.1

3. Adenosine kinase (ADNK1), EC 2.7.1.74
   Adenosine + ATP -> ADP + AMP + H+  (cytosol)
   Genes: WP_019214306.1

4. Adenine phosphoribosyltransferase (ADPT), EC 2.4.2.8
   Adenine + 5-Phospho-alpha-D-ribose 1-diphosphate -> AMP + Diphosphate  (cytosol)
   Genes: WP_019214550.1

5. ATP amine hydrolysis (spontaneous) (ATPHs), EC 3.5.4.18
   ATP + H+ + H2O -> ITP + Ammonium  (cytosol)
   Genes: none (spontaneous)

6. Adentylate kinase (ITP) (ADK4)
   AMP + ITP <-> ADP + IDP  (cytosol)
   Genes: WP_019214306.1

7. Nucleoside-triphosphatase (ITP) (NTP10), EC 3.6.1.5
   H2O + ITP -> H+ + IDP + Phosphate  (cytosol)
   Genes: WP_019214669.1

8. Nucleoside triphosphate pyrophosphorylase (itp) (NTPP9), EC 3.6.1.8
   H2O + ITP -> H+ + IMP + Diphosphate  (cytosol)
   Genes: WP_019213770.1

9. CMP nucleosidase (CMPN), EC 3.2.2.10
   CMP + H2O -> Cytosine + Alpha-D-Ribose 5-phosphate  (cytosol)

10. Cytosine deaminase (CSND), EC 3.5.4.1
   Cytosine + H+ + H2O -> Ammonium + Uracil  (cytosol)
   Genes: WP_026880726.1

11. Deoxyuridine phosphorylase (DURIPP), EC 2.4.2.4
   Deoxyuridine + Phosphate <-> 2-Deoxy-D-ribose 1-phosphate + Uracil  (cytosol)
   Genes: WP_019213562.1

12. Purine-nucleoside phosphorylase (Deoxyguanosine) (PUNP4), EC 2.4.2.4
   Deoxyguanosine + Phosphate <-> 2-Deoxy-D-ribose 1-phosphate + Guanine  (cytosol)

13. Thymidine phosphorylase (TMDPP), EC 2.4.2.4
   Phosphate + Thymidine <-> 2-Deoxy-D-ribose 1-phosphate + Thymine  (cytosol)
   Genes: WP_019213562.1

14. Guanine phosphoribosyltransferase (GUAPRT), EC 2.4.2.8
   Guanine + 5-Phospho-alpha-D-ribose 1-diphosphate -> GMP + Diphosphate  (cytosol)
   Genes: WP_019214581.1

15. Guanylate kinase (GMP:ATP) (GK1), EC 2.7.4.8
   ATP + GMP <-> ADP + GDP  (cytosol)
   Genes: WP_019214658.1

16. Pyrimidine-nucleoside phosphorylase (uracil) (PYNP2r), EC 2.4.2.3
   Phosphate + Uridine <-> Alpha-D-Ribose 1-phosphate + Uracil  (cytosol)
   Genes: WP_019213562.1

17. Uracil phosphoribosyltransferase (UPPRT), EC 2.4.2.9
   5-Phospho-alpha-D-ribose 1-diphosphate + Uracil -> Diphosphate + UMP  (cytosol)
   Genes: WP_019214898.1

18. UMP kinase (UMPK), EC 2.7.4.4
   ATP + UMP <-> ADP + UDP  (cytosol)
   Genes: WP_019213550.1 or WP_019213570.1

19. Cytidine deaminase (CYTD), EC 3.5.4.5
   Cytidine + H+ + H2O -> Ammonium + Uridine  (cytosol)
   Genes: WP_019214769.1

20. Cytidylate kinase (CMP) (CYTK1), EC 2.7.4.25
   ATP + CMP <-> ADP + CDP  (cytosol)
   Genes: WP_019213570.1

21. Ribonucleoside-diphosphate reductase (CDP) (RNDR3), EC 1.17.4.1
   CDP + Reduced thioredoxin -> DCDP + H2O + Oxidized thioredoxin  (cytosol)
   Genes: WP_019213627.1 or WP_019214852.1

22. Cytidylate kinase (dCMP) (CYTK2), EC 2.7.4.25
   ATP + DCMP <-> ADP + DCDP  (cytosol)
   Genes: WP_019213570.1

23. Nucleoside-diphosphate kinase (ATP:dCDP) (NDPK7), EC 2.7.4.6
   ATP + DCDP <-> ADP + DCTP  (cytosol)

24. Deoxyadenylate kinase (DADK), EC 2.7.4.3
   ATP + DAMP <-> ADP + DADP  (cytosol)
   Genes: WP_019214306.1 or WP_084691381.1

25. Deoxyguanylate kinase (dGMP:ATP) (DGK1), EC 2.7.4.8
   ATP + DGMP <-> ADP + DGDP  (cytosol)
   Genes: WP_019214658.1

26. Nucleoside-diphosphate kinase (ATP:dGDP) (NDPK5), EC 2.7.4.6
   ATP + DGDP <-> ADP + DGTP  (cytosol)

27. Nucleoside triphosphate tripolyhydrolase (NTPTP1), EC 3.1.5.1
   DGTP + H2O -> Deoxyguanosine + Inorganic triphosphate  (cytosol)
   Genes: WP_026880698.1

28. Diguanylate cyclase (DGUNC)
   2 GTP -> 2 Diphosphate + Cyclic diguanosine monophosphate  (cytosol)
   Genes: WP_001206787.1 or WP_019214574.1 or WP_019214955.1

29. DTMP kinase (DTMPK), EC 2.7.4.9
   ATP + DTMP <-> ADP + DTDP  (cytosol)
   Genes: WP_019214054.1

30. Nucleoside-diphosphate kinase (ATP:dTDP) (NDPK4), EC 2.7.4.6
   ATP + DTDP <-> ADP + DTTP  (cytosol)

31. GTP amine hydrolysis (spontaneous) (GTPHs)
   GTP + H+ + H2O -> Ammonium + XTP  (cytosol)
   Genes: none (spontaneous)

32. Nucleoside triphosphate pyrophosphorylase (xtp) (NTPP11), EC 3.6.1.66
   H2O + XTP -> H+ + Diphosphate + Xanthosine 5'-phosphate  (cytosol)
   Genes: WP_019213770.1

33. Hypoxanthine phosphoribosyltransferase (Hypoxanthine) (HXPRT), EC 2.4.2.8
   Hypoxanthine + 5-Phospho-alpha-D-ribose 1-diphosphate -> IMP + Diphosphate  (cytosol)
   Genes: WP_019214581.1

34. Linear diguanylate phosphodiesterase (LDGUNPD)
   H2O + 5-Phosphoguanylyl(3->5)guanosine -> 2 GMP + H+  (cytosol)

35. Nucleoside-diphosphate kinase (ATP:UDP) (NDPK2), EC 2.7.4.6
   ATP + UDP <-> ADP + UTP  (cytosol)

36. Ribonucleoside triphosphate reductase  UTP (RNTR4), EC 1.17.4.2
   Reduced thioredoxin + UTP -> DUTP + H2O + Oxidized thioredoxin  (cytosol)
   Genes: WP_019214265.1

37. DUTP diphosphatase (DUTPDP), EC 3.6.1.23
   DUTP + H2O -> DUMP + H+ + Diphosphate  (cytosol)
   Genes: WP_019213705.1

38. Uridylate kinase (dUMP) (URIDK2r), EC 2.7.4.9
   ATP + DUMP <-> ADP + DUDP  (cytosol)
   Genes: WP_019213550.1 or WP_019213570.1 or WP_019214054.1

39. Nicotinate-nucleotide adenylyltransferase (NNATr), EC 2.7.7.18
   ATP + H+ + Nicotinate D-ribonucleotide <-> Deamino-NAD+ + Diphosphate  (cytosol)
   Genes: WP_019214711.1

40. 5'-nucleotidase (dCMP) (NTD3), EC 3.1.3.89
   DCMP + H2O -> Deoxycytidine + Phosphate  (cytosol)

41. Deoxycytidine deaminase (DCYTD), EC 3.5.4.5
   Deoxycytidine + H+ + H2O -> Deoxyuridine + Ammonium  (cytosol)
   Genes: WP_019214769.1

42. 5'-nucleotidase (dGMP) (NTD8), EC 3.1.3.89
   DGMP + H2O -> Deoxyguanosine + Phosphate  (cytosol)

43. Nucleoside-triphosphatase (GTP) (NTP3), EC 3.6.5.6
   GTP + H2O -> GDP + H+ + Phosphate  (cytosol)
   Genes: WP_019214669.1

44. Nucleoside-triphosphatase (CTP) (NTP5), EC 3.6.1.5
   CTP + H2O -> CDP + H+ + Phosphate  (cytosol)
   Genes: WP_019214669.1

45. Ribonucleoside-diphosphate reductase (ADP) (RNDR1), EC 1.17.4.1
   ADP + Reduced thioredoxin -> DADP + H2O + Oxidized thioredoxin  (cytosol)
   Genes: WP_019213627.1 or WP_019214852.1

46. Ribonucleoside-diphosphate reductase (GDP) (RNDR2), EC 1.17.4.1
   GDP + Reduced thioredoxin -> DGDP + H2O + Oxidized thioredoxin  (cytosol)
   Genes: WP_019213627.1 or WP_019214852.1

47. Ribonucleoside-diphosphate reductase (UDP) (RNDR4), EC 1.17.4.1
   Reduced thioredoxin + UDP -> DUDP + H2O + Oxidized thioredoxin  (cytosol)
   Genes: WP_019213627.1 or WP_019214852.1

48. Ribonucleoside triphosphate reductase  ATP (RNTR1), EC 1.17.4.2
   ATP + Reduced thioredoxin -> DATP + H2O + Oxidized thioredoxin  (cytosol)
   Genes: WP_019214265.1

49. Ribonucleoside triphosphate reductase  GTP (RNTR2), EC 1.17.4.2
   GTP + Reduced thioredoxin -> DGTP + H2O + Oxidized thioredoxin  (cytosol)
   Genes: WP_019214265.1

50. Ribonucleoside triphosphate reductase  CTP (RNTR3), EC 1.17.4.2
   CTP + Reduced thioredoxin -> DCTP + H2O + Oxidized thioredoxin  (cytosol)
   Genes: WP_019214265.1